Organism: Rattus norvegicus (translated from human by orthology)

Regulation collected from pathway and interaction resources:
Tp53 (Cellular tumor antigen p53) induces transcription of [this gene product] [HTRI, HTRIdb, DoRothEA confidence D; PMID 16980608]
Transcription factors without a cited paper, each regulates transcription of [this gene product]: F7EYG9 [HOCOMOCO, KEGG, DoRothEA confidence C]

Target: Zfp37
Identifier: A0A8I6AAE9